Terpenoid backbone biosynthesis - Oceanimonas pelagia
KEGG pathway ope00900
Organism: Oceanimonas pelagia (Prokaryotes > Bacteria > other Gammaproteobacteria > Oceanimonas)
Projected from a reference pathway through KEGG orthologs, so not all of it need apply to this organism.
Class: Metabolism > Metabolism of terpenoids and polyketides

Terpenoids, also known as isoprenoids, are a large class of natural products consisting of isoprene (C5) units. There are two biosynthetic pathways, the mevalonate pathway and the non-mevalonate pathway or the MEP/DOXP pathway, for the terpenoid building blocks: isopentenyl diphosphate (IPP) and dimethylallyl diphosphate (DMAPP). The action of prenyltransferases then generates higher-order building blocks: geranyl diphosphate (GPP), farsenyl diphosphate (FPP), and geranylgeranyl diphosphate (GGPP), which are the precursors of monoterpenoids (C10), sesquiterpenoids (C15), and diterpenoids (C20), respectively. Condensation of these building blocks gives rise to the precursors of sterols (C30) and carotenoids (C40). The MEP/DOXP pathway is absent in higher animals and fungi, but in green plants the MEP/DOXP and mevalonate pathways co-exist in separate cellular compartments. The MEP/DOXP pathway, operating in the plastids, is responsible for the formation of essential oil monoterpenes and linalyl acetate, some sesquiterpenes, diterpenes, and carotenoids and phytol. The mevalonate pathway, operating in the cytosol, gives rise to triterpenes, sterols, and most sesquiterpenes.

## C5 isoprenoid biosynthesis, non-mevalonate pathway (module M00096, partly present)
1) D-Glyceraldehyde 3-phosphate + Pyruvate <=> 1-Deoxy-D-xylulose 5-phosphate. Pyruvate + D-Glyceraldehyde 3-phosphate <=> 1-Deoxy-D-xylulose 5-phosphate + CO2 (R05636, EC 2.2.1.7). Catalysed by 1-deoxy-D-xylulose-5-phosphate synthase: dxs (PU634_11675).
2) 1-Deoxy-D-xylulose 5-phosphate => 2-C-Methyl-D-erythritol 4-phosphate. 2-C-Methyl-D-erythritol 4-phosphate + NADP+ <=> 1-Deoxy-D-xylulose 5-phosphate + NADPH + H+ (R05688, EC 1.1.1.267). Catalysed by 1-deoxy-D-xylulose-5-phosphate reductoisomerase: ispC (PU634_10160).
3) 2-C-Methyl-D-erythritol 4-phosphate => 4-(Cytidine 5'-diphospho)-2-C-methyl-D-erythritol. 2-C-Methyl-D-erythritol 4-phosphate + CTP <=> 4-(Cytidine 5'-diphospho)-2-C-methyl-D-erythritol + Diphosphate (R05633, EC 2.7.7.60). Catalysed by 2-C-methyl-D-erythritol 4-phosphate cytidylyltransferase: ispD (PU634_01795).
4) 4-(Cytidine 5'-diphospho)-2-C-methyl-D-erythritol => 2-Phospho-4-(cytidine 5'-diphospho)-2-C-methyl-D-erythritol. 4-(Cytidine 5'-diphospho)-2-C-methyl-D-erythritol + ATP <=> 2-Phospho-4-(cytidine 5'-diphospho)-2-C-methyl-D-erythritol + ADP (R05634, EC 2.7.1.148). Catalysed by 4-diphosphocytidyl-2-C-methyl-D-erythritol kinase: ispE (PU634_11305).
5) 2-Phospho-4-(cytidine 5'-diphospho)-2-C-methyl-D-erythritol => 2-C-Methyl-D-erythritol 2,4-cyclodiphosphate. 2-Phospho-4-(cytidine 5'-diphospho)-2-C-methyl-D-erythritol <=> 2-C-Methyl-D-erythritol 2,4-cyclodiphosphate + CMP (R05637, EC 4.6.1.12). Catalysed by 2-C-methyl-D-erythritol 2,4-cyclodiphosphate synthase: ispF (PU634_01800).
6) 2-C-Methyl-D-erythritol 2,4-cyclodiphosphate => 1-Hydroxy-2-methyl-2-butenyl 4-diphosphate. 2-C-Methyl-D-erythritol 2,4-cyclodiphosphate + 2 Reduced ferredoxin <=> 1-Hydroxy-2-methyl-2-butenyl 4-diphosphate + H2O + 2 Oxidized ferredoxin (R08689, EC 1.17.7.1). Catalysed by (E)-4-hydroxy-3-methylbut-2-enyl-diphosphate synthase: ispG (PU634_10935). Alternatively: 1-Hydroxy-2-methyl-2-butenyl 4-diphosphate + H2O + Oxidized flavodoxin <=> 2-C-Methyl-D-erythritol 2,4-cyclodiphosphate + Reduced flavodoxin (R10859, EC 1.17.7.3). Catalysed by (E)-4-hydroxy-3-methylbut-2-enyl-diphosphate synthase: ispG.
7) 1-Hydroxy-2-methyl-2-butenyl 4-diphosphate => Isopentenyl diphosphate. 1-Hydroxy-2-methyl-2-butenyl 4-diphosphate + 2 Reduced ferredoxin + 2 H+ <=> Isopentenyl diphosphate + 2 Oxidized ferredoxin + H2O (R05884, EC 1.17.7.4). Catalysed by 4-hydroxy-3-methylbut-2-en-1-yl diphosphate reductase: ispH (PU634_13150).
8) Isopentenyl diphosphate <=> Dimethylallyl diphosphate. Reaction R01123. No gene is listed for this step.

## C10-C20 isoprenoid biosynthesis, bacteria (module M00364, partly present)
1) Dimethylallyl diphosphate + Isopentenyl diphosphate => Geranyl diphosphate. Dimethylallyl diphosphate + Isopentenyl diphosphate <=> Diphosphate + Geranyl diphosphate (R01658, EC 2.5.1.1). Catalysed by farnesyl diphosphate synthase: ispA (PU634_11670).
2) Geranyl diphosphate + Isopentenyl diphosphate => trans,trans-Farnesyl diphosphate. Geranyl diphosphate + Isopentenyl diphosphate <=> Diphosphate + trans,trans-Farnesyl diphosphate (R02003, EC 2.5.1.10). Catalysed by farnesyl diphosphate synthase: ispA.
3) trans,trans-Farnesyl diphosphate + Isopentenyl diphosphate => Geranylgeranyl diphosphate. Reaction R02061. No gene is listed for this step.

## Further reactions
* Acetyl-CoA <=> Acetoacetyl-CoA. 2 Acetyl-CoA <=> CoA + Acetoacetyl-CoA (R00238, EC 2.3.1.9). Catalysed by acetyl-CoA C-acetyltransferase: PU634_01725, PU634_06240.
* trans-Anhydromevalonate 5-phosphate => Isopentenyl phosphate. trans-Anhydromevalonate 5-phosphate <=> Isopentenyl phosphate + CO2 (R12895, EC 4.1.1.126). Catalysed by flavin prenyltransferase: PU634_14255.
* 1-Hydroxy-2-methyl-2-butenyl 4-diphosphate => Dimethylallyl diphosphate. Dimethylallyl diphosphate + 2 Oxidized ferredoxin + H2O <=> 1-Hydroxy-2-methyl-2-butenyl 4-diphosphate + 2 Reduced ferredoxin + 2 H+ (R08210, EC 1.17.7.4). Catalysed by 4-hydroxy-3-methylbut-2-en-1-yl diphosphate reductase: ispH.
* trans,trans-Farnesyl diphosphate => di-trans,poly-cis-Undecaprenyl diphosphate. trans,trans-Farnesyl diphosphate + 8 Isopentenyl diphosphate <=> di-trans,poly-cis-Undecaprenyl diphosphate + 8 Diphosphate (R06447, EC 2.5.1.31). Catalysed by undecaprenyl diphosphate synthase: uppS (PU634_10170).
* trans,trans-Farnesyl diphosphate => all-trans-Octaprenyl diphosphate. trans,trans-Farnesyl diphosphate + 5 Isopentenyl diphosphate <=> all-trans-Octaprenyl diphosphate + 5 Diphosphate (R09248, EC 2.5.1.90). Catalysed by octaprenyl-diphosphate synthase: ispB (PU634_12450).

## Compounds on the reference map, across all species
Pyruvate; Acetyl-CoA; D-Glyceraldehyde 3-phosphate; Isopentenyl diphosphate; Dimethylallyl diphosphate; Acetoacetyl-CoA; Geranyl diphosphate; Geranylgeranyl diphosphate; (S)-3-Hydroxy-3-methylglutaryl-CoA; (R)-Mevalonate; trans,trans-Farnesyl diphosphate; (R)-5-Phosphomevalonate; (2E,6E)-Farnesol; (R)-5-Diphosphomevalonate; all-trans-Hexaprenyl diphosphate; cis-1,4-Polyisoprene; 2-trans,6-trans-Farnesal; all-trans-Nonaprenyl diphosphate; all-trans-Octaprenyl diphosphate; all-trans-Heptaprenyl diphosphate; all-trans-Pentaprenyl diphosphate; Protein C-terminal S-farnesyl-L-cysteine; di-trans,poly-cis-Undecaprenyl diphosphate; Protein C-terminal S-farnesyl-L-cysteine methyl ester; Phytyl diphosphate; ditrans,polycis-Polyprenyl diphosphate; Polyprenol; 2-C-Methyl-D-erythritol 4-phosphate; 4-(Cytidine 5'-diphospho)-2-C-methyl-D-erythritol; 2-Phospho-4-(cytidine 5'-diphospho)-2-C-methyl-D-erythritol; 1-Deoxy-D-xylulose 5-phosphate; 2-C-Methyl-D-erythritol 2,4-cyclodiphosphate; 1-Hydroxy-2-methyl-2-butenyl 4-diphosphate; Isoprene; 2-cis,6-trans-Farnesyl diphosphate; all-trans-Decaprenyl diphosphate; trans,octacis-Decaprenyl diphosphate; Farnesylcysteine; 2-cis,6-cis-Farnesyl diphosphate; tritrans,heptacis-Undecaprenyl diphosphate; trans,polycis-Polyprenyl diphosphate; S-Farnesyl protein; trans,trans-Farnesyl phosphate; Isopentenyl phosphate; (R)-Mevalonate 3-phosphate; (R)-Mevalonate 3,5-bisphosphate; trans-Anhydromevalonate 5-phosphate

## Related pathways
* Glycolysis / Gluconeogenesis; Ubiquinone and other terpenoid-quinone biosynthesis; Cysteine and methionine metabolism
